Organism: Trichoderma gamsii. Proteins placed by automatic annotation (unreviewed entries).

Sub-pathway: UDP-alpha-D-glucuronate from UDP-alpha-D-glucose
Step 1 of 1: UDP-glucose 6-dehydrogenase (EC 1.1.1.22). Genes: TGAM01_v203335 (A0A2P4ZTG0)
  UDP-alpha-D-glucose + 2 NAD(+) + H2O = UDP-alpha-D-glucuronate + 2 NADH + 3 H(+) [RHEA:23596]

Pathway: UDP-alpha-D-glucuronate biosynthesis (nucleotide-sugar biosynthesis) in Trichoderma gamsii.
